Osmoregulated periplasmic glucan (OPG) biosynthesis in Hyphomicrobium album

Class: Glycan metabolism. Proteins placed by automatic annotation (unreviewed entries).

Other members. Genes: GIW81_03190 (A0A6I3KFM4), GIW81_10320 (A0A6I3KGF4), GIW81_09280 (A0A6I3KPB7)
